L-proline biosynthesis in Janibacter limosus

Class: Amino-acid biosynthesis. Proteins placed by automatic annotation (unreviewed entries).

Sub-pathway: L-glutamate 5-semialdehyde from L-glutamate
Step 1 of 2: glutamate 5-kinase (EC 2.7.2.11). Genes: proB (EXU32_09220, A0A4P6MS77)
  L-glutamate + ATP = L-glutamyl 5-phosphate + ADP [RHEA:14877]
Step 2 of 2: glutamate-5-semialdehyde dehydrogenase (EC 1.2.1.41). Genes: proA (EXU32_09210, A0A4P6MU86)
  L-glutamate 5-semialdehyde + phosphate + NADP(+) = L-glutamyl 5-phosphate + NADPH + H(+) [RHEA:19541]

Sub-pathway: L-proline from L-glutamate 5-semialdehyde
Step 1 of 1: pyrroline-5-carboxylate reductase (EC 1.5.1.2). Genes: proC (EXU32_01825, A0A4P6MQV9)
  L-proline + NAD(+) = (S)-1-pyrroline-5-carboxylate + NADH + 2 H(+) [RHEA:14105]
  L-proline + NADP(+) = (S)-1-pyrroline-5-carboxylate + NADPH + 2 H(+) [RHEA:14109]
